Alternate Carbon Metabolism in Nitrosovibrio tenuis Nv1
Subsystem of EMBL GEMs Nitrosovibrio tenuis Nv1, a genome-scale metabolic model of Nitrosovibrio tenuis Nv1. It holds 36 reactions and 36 genes.
The model file names no subsystems; reactions are grouped by the subsystem or pathway that their identifiers have in BiGG, VMH, KEGG or MetaCyc, so a group may be only a fragment of its pathway.

1. 2hh24dd hydratase
   H2O + 2-Hydroxyhepta-2-4-dienedioate → 2,4-Dihydroxyhept-2-enedioate  (cytosol)

2. 2,4-dihydroxyhept-2-ene-1,7-dioic acid aldolase, EC 4.1.2.52
   2,4-Dihydroxyhept-2-enedioate → Pyruvate + Succinic semialdehyde  (cytosol)
   Genes: WP_090829057.1

3. Methylisocitrate lyase, EC 4.1.3.30
   Methylisocitrate ⇌ Pyruvate + Succinate  (cytosol)
   Genes: WP_090828008.1

4. Acetate-CoA ligase (ADP-forming), EC 6.2.1.13
   ATP + Coenzyme A + Propionate (n-C3:0) → ADP + Phosphate + Propanoyl-CoA  (cytosol)

5. 2-methylcitrate synthase, EC 2.3.3.5
   H2O + Oxaloacetate + Propanoyl-CoA → 2-Methylcitrate + Coenzyme A + H+  (cytosol)
   Genes: WP_090828011.1

6. 2-methylcitrate dehydratase, EC 4.2.1.79
   2-Methylcitrate → Cis-2-Methylaconitate + H2O  (cytosol)
   Genes: WP_090828016.1

7. 2-methylisocitrate dehydratase, EC 4.2.1.99
   Cis-2-Methylaconitate + H2O ⇌ Methylisocitrate  (cytosol)
   Genes: WP_090828020.1

8. N-acetylmuramate 6-phosphate hydrolase, EC 4.2.1.126
   N-acetylmuramate 6-phosphate + H2O → N-Acetyl-D-glucosamine 6-phosphate + D-Lactate  (cytosol)

9. Alcohol dehydrogenase (glycerol), EC 1.1.1.72
   D-Glyceraldehyde + H+ + Nicotinamide adenine dinucleotide - reduced ⇌ Glycerol + Nicotinamide adenine dinucleotide  (cytosol)
   Genes: WP_090829383.1

10. L-fucose isomerase, EC 5.3.1.3
   D Arabinose ⇌ D-Ribulose  (cytosol)
   Genes: WP_090826868.1

11. 3,5-cyclic-nucleotide phosphodiesterase
   H2O + Cyclic diguanosine monophosphate → H+ + 5-Phosphoguanylyl(3->5)guanosine  (cytosol)
   Genes: WP_090827052.1 or WP_090827146.1 or WP_090827564.1 or WP_090828206.1 or WP_090828496.1 or WP_090828553.1 or WP_090829365.1 or WP_090829505.1

12. Glycerol-3-phosphate dehydrogenase (NADP), EC 1.1.1.94
   Glycerol 3-phosphate + Nicotinamide adenine dinucleotide phosphate ⇌ Dihydroxyacetone phosphate + H+ + Nicotinamide adenine dinucleotide phosphate - reduced  (cytosol)
   Genes: WP_090829310.1

13. Glucarate dehydratase, EC 4.2.1.40
   D-Glucarate → 5-Dehydro-4-deoxy-D-glucarate + H2O  (cytosol)

14. 5-dehydro-4-deoxyglucarate aldolase, EC 4.1.2.20
   5-Dehydro-4-deoxy-D-glucarate → 2-Hydroxy-3-oxopropanoate + Pyruvate  (cytosol)
   Genes: WP_090829057.1

15. Hydroxypyruvate isomerase, EC 5.3.1.22
   Hydroxypyruvate ⇌ 2-Hydroxy-3-oxopropanoate  (cytosol)

16. Tartronate semialdehyde reductase, EC 1.1.1.60
   2-Hydroxy-3-oxopropanoate + H+ + Nicotinamide adenine dinucleotide - reduced ⇌ (R)-Glycerate + Nicotinamide adenine dinucleotide  (cytosol)
   Genes: WP_090829596.1

17. Hydroxypyruvate reductase (NADH), EC 1.1.1.81
   H+ + Hydroxypyruvate + Nicotinamide adenine dinucleotide - reduced → (R)-Glycerate + Nicotinamide adenine dinucleotide  (cytosol)
   Genes: WP_090828543.1 or WP_090829058.1

18. B-galactosidase, EC 3.2.1.23
   H2O + Lactose → D-Galactose + D-Glucose  (cytosol)
   Genes: WP_090828667.1

19. Galactokinase, EC 2.7.1.6
   ATP + D-Galactose ⇌ ADP + Alpha-D-Galactose 1-phosphate + H+  (cytosol)
   Genes: WP_090828638.1

20. Maltodextrin glucosidase (maltoheptaose), EC 3.2.1.20
   H2O + Maltoheptaose → D-Glucose + Maltohexaose  (cytosol)
   Genes: WP_090828812.1

21. Maltodextrin glucosidase (maltohexaose), EC 3.2.1.20
   H2O + Maltohexaose → D-Glucose + Maltopentaose  (cytosol)
   Genes: WP_090828812.1

22. Maltodextrin glucosidase (maltopentaose), EC 3.2.1.74
   H2O + Maltopentaose → D-Glucose + Maltotetraose  (cytosol)
   Genes: WP_090828812.1

23. Maltodextrin glucosidase (maltotetraose)
   H2O + Maltotetraose → D-Glucose + Maltotriose  (cytosol)
   Genes: WP_090828812.1

24. Maltodextrin glucosidase (maltotriose), EC 3.2.1.20
   H2O + Maltotriose → D-Glucose + Maltose  (cytosol)
   Genes: WP_090828812.1

25. Phenylacetate-CoA ligase, EC 6.2.1.30
   ATP + Coenzyme A + Phenylacetic acid → AMP + Phenylacetyl-CoA + Diphosphate  (cytosol)
   Genes: WP_090826792.1

26. Phosphoglycolate phosphatase, EC 3.1.3.18
   2-Phosphoglycolate + H2O → Glycolate + Phosphate  (cytosol)
   Genes: WP_090826226.1 or WP_090826324.1 or WP_090827898.1 or WP_090828493.1

27. Glycolate oxidase
   Glycolate + Ubiquinone-8 → Glyoxylate + Ubiquinol-8  (cytosol)
   Genes: (WP_090829597.1 and WP_090829598.1) or (WP_090829597.1 and WP_090829598.1 and WP_090829599.1)

28. Glycolate oxidase
   Glycolate + Menaquinone 8 → Glyoxylate + Menaquinol 8  (cytosol)
   Genes: (WP_090829597.1 and WP_090829598.1) or (WP_090829597.1 and WP_090829598.1 and WP_090829599.1)

29. Glycolate oxidase
   2-Demethylmenaquinone 8 + Glycolate → 2-Demethylmenaquinol 8 + Glyoxylate  (cytosol)
   Genes: (WP_090829597.1 and WP_090829598.1) or (WP_090829597.1 and WP_090829598.1 and WP_090829599.1)

30. Phosphoglucomutase, EC 5.4.2.5
   D-Glucose 1-phosphate ⇌ D-Glucose 6-phosphate  (cytosol)
   Genes: WP_090828687.1

31. Phosphomannomutase, EC 5.4.2.8
   D-Mannose 1-phosphate ⇌ D-Mannose 6-phosphate  (cytosol)
   Genes: WP_090828179.1

32. Sucrose hydrolyzing enzyme, EC 3.2.1.48
   H2O + Sucrose → D-Fructose + D-Glucose  (cytosol)
   Genes: WP_090828812.1

33. Hexokinase (D-fructose:ATP), EC 2.7.1.4
   ATP + D-Fructose → ADP + D-Fructose 6-phosphate + H+  (cytosol)
   Genes: WP_090827770.1

34. UDPglucose 4-epimerase, EC 5.1.3.2
   UDPglucose ⇌ UDPgalactose  (cytosol)
   Genes: WP_090825580.1 or WP_090826389.1 or WP_090829059.1

35. 4-methyl-2-oxopentaoate dehydrogenase (ferredoxin)
   4-Methyl-2-oxopentanoate + Coenzyme A + Ferredoxin (oxidized form 4:2) ⇌ CO2 + H+ + Isovaleryl-CoA + Ferredoxin (reduced form 4:2)  (cytosol)

36. 3-methyl-2-oxopentanoate dehydrogenase (ferredoxin)
   (S)-3-Methyl-2-oxopentanoate + Coenzyme A + Ferredoxin (oxidized form 4:2) ⇌ CO2 + H+ + 2-Methylbutanoyl-CoA + Ferredoxin (reduced form 4:2)  (cytosol)

Genes: WP_090829383.1, WP_090826868.1, WP_090827052.1, WP_090827146.1, WP_090827564.1, WP_090828206.1, WP_090828496.1, WP_090828553.1, WP_090829365.1, WP_090829505.1, WP_090829057.1, WP_090829310.1, WP_090828638.1, WP_090829597.1, WP_090829598.1, WP_090829599.1, WP_090827770.1, WP_090828543.1, WP_090829058.1, WP_090828667.1, WP_090828016.1, WP_090828008.1, WP_090828011.1, WP_090828020.1, WP_090828812.1, WP_090826792.1, WP_090826226.1, WP_090826324.1, WP_090827898.1, WP_090828493.1, WP_090828687.1, WP_090828179.1, WP_090829596.1, WP_090825580.1, WP_090826389.1, WP_090829059.1